Organism: Solanum lycopersicum
Source: MapMan bin assignment (MapMan store resource 539)

Genes assigned to this bin (1):
- LOC101251157 (serine/threonine-protein kinase STN7, chloroplastic)

MapMan bin: Photosynthesis > photophosphorylation > photosystem II > photosynthetic acclimation > regulatory phosphorylation > protein kinase (STN7)
Identifier: 1.1.1.5.1.1
Parent bin: Photosynthesis > photophosphorylation > photosystem II > photosynthetic acclimation > regulatory phosphorylation
